Coenzyme A biosynthesis in Nitrosomonas halophila

Class: Cofactor biosynthesis. Proteins placed by automatic annotation (unreviewed entries).

Sub-pathway: CoA from (R)-pantothenate
Step 1 of 5: pantothenate kinase (EC 2.7.1.33). Genes: coaX (SAMN05421881_100632, A0A1H3DUY3)
  (R)-pantothenate + ATP = (R)-4'-phosphopantothenate + ADP + H(+) [RHEA:16373]
Step 3 of 5: phosphopantothenoylcysteine decarboxylase (EC 4.1.1.36); phosphopantothenate--cysteine ligase (CTP) (EC 6.3.2.5). Genes: coaBC (SAMN05421881_100125, A0A1H3BHN4)
  N-[(R)-4-phosphopantothenoyl]-L-cysteine + H(+) = (R)-4'-phosphopantetheine + CO2 [RHEA:16793]
  (R)-4'-phosphopantothenate + L-cysteine + CTP = N-[(R)-4-phosphopantothenoyl]-L-cysteine + CMP + diphosphate + H(+) [RHEA:19397]
Step 4 of 5: pantetheine-phosphate adenylyltransferase (EC 2.7.7.3). Genes: coaD (SAMN05421881_10915, A0A1H3PA40)
  (R)-4'-phosphopantetheine + ATP + H(+) = 3'-dephospho-CoA + diphosphate [RHEA:19801]
Step 5 of 5: dephospho-CoA kinase (EC 2.7.1.24). Genes: coaE (SAMN05421881_103918, A0A1H3KD08)
  3'-dephospho-CoA + ATP = ADP + CoA + H(+) [RHEA:18245]
